Agmatine biosynthesis in Crateriforma conspicua

Class: Amine and polyamine biosynthesis. Proteins placed by automatic annotation (unreviewed entries).

Sub-pathway: agmatine from L-arginine
Step 1 of 1: arginine decarboxylase (EC 4.1.1.19). Genes: speA (Pan14r_45090, A0A5C5YCK9)
  L-arginine + H(+) = agmatine + CO2 [RHEA:17641]
